Lipids in Antarctobacter heliothermus DSM 11445
Subsystem of EMBL GEMs Antarctobacter heliothermus DSM 11445, a genome-scale metabolic model of Antarctobacter heliothermus DSM 11445. It holds 5 reactions and 1 gene.
The model file names no subsystems; reactions are grouped by the subsystem or pathway that their identifiers have in BiGG, VMH, KEGG or MetaCyc, so a group may be only a fragment of its pathway.

reaction | equation | compartment | EC | gene rule | PMID
ACACT5r_1: Acetyl CoA C acyltransferase  decanoyl CoA | Acetyl-CoA + Decanoyl CoA <-> 3-Oxododecanoyl-CoA + Coenzyme A | cytosol | 2.3.1.16 | - | -
ACACT6r_1: Acetyl CoA C acyltransferase  dodecanoyl CoA | Acetyl-CoA + Dodecanoyl CoA n C120CoA <-> 3-Oxotetradecanoyl-CoA + Coenzyme A | cytosol | - | - | -
ACOAD20: Acyl CoA dehydrogenase  2 methylbutnoyl CoA | O2 + 2 2-Methylbutanoyl-CoA -> 2 H2O + 2 Trans-2-Methylbut-2-enoyl-CoA | cytosol | 1.3.99.2 | WP_089280079.1 | -
ACOAD4_1: Acyl CoA dehydrogenase  decanoyl CoA | Nicotinamide adenine dinucleotide + Decanoyl CoA <-> Trans-Dec-2-enoyl-CoA + H+ + Nicotinamide adenine dinucleotide - reduced | cytosol | 1.1.1, 1.3.99.3 | WP_089280079.1 | -
ACOAD5_1: Acyl CoA dehydrogenase  dodecanoyl CoA | Nicotinamide adenine dinucleotide + Dodecanoyl CoA n C120CoA <-> H+ + Nicotinamide adenine dinucleotide - reduced + Trans Dodec 2 enoyl CoA | cytosol | - | WP_089280079.1 | -